L-tryptophan biosynthesis in Candidatus Methanoplasma termitum

Class: Amino-acid biosynthesis. Proteins placed by automatic annotation (unreviewed entries).

Sub-pathway: L-tryptophan from chorismate
Step 1 of 5: anthranilate synthase (EC 4.1.3.27). Genes: trpE (Mpt1_c00470, A0A0A7LA46)
  chorismate + L-glutamine = anthranilate + pyruvate + L-glutamate + H(+) [RHEA:21732]
Step 2 of 5: anthranilate phosphoribosyltransferase (EC 2.4.2.18). Genes: trpD (Mpt1_c00490, A0A0A7LEK2)
  N-(5-phospho-beta-D-ribosyl)anthranilate + diphosphate = 5-phospho-alpha-D-ribose 1-diphosphate + anthranilate [RHEA:11768]
Step 3 of 5: phosphoribosylanthranilate isomerase (EC 5.3.1.24). Genes: trpF (Mpt1_c00510, A0A0A7LAA8)
  N-(5-phospho-beta-D-ribosyl)anthranilate = 1-(2-carboxyphenylamino)-1-deoxy-D-ribulose 5-phosphate [RHEA:21540]
Step 4 of 5: indole-3-glycerol-phosphate synthase (EC 4.1.1.48). Genes: trpC (Mpt1_c00500, A0A0A7LCB0)
  1-(2-carboxyphenylamino)-1-deoxy-D-ribulose 5-phosphate + H(+) = (1S,2R)-1-C-(indol-3-yl)glycerol 3-phosphate + CO2 + H2O [RHEA:23476]
Step 5 of 5: tryptophan synthase (EC 4.2.1.20). Genes: trpA (Mpt1_c00530, A0A0A7L9Y1), trpB11 (Mpt1_c00520, A0A0A7LA52), trpB12 (Mpt1_c12140, A0A0A7LHV3)
  (1S,2R)-1-C-(indol-3-yl)glycerol 3-phosphate + L-serine = D-glyceraldehyde 3-phosphate + L-tryptophan + H2O [RHEA:10532]
